IMP biosynthesis via de novo pathway in Thermothielavioides terrestris NRRL 8126

Class: Purine metabolism. Proteins placed by automatic annotation (unreviewed entries).

Sub-pathway: 5-amino-1-(5-phospho-D-ribosyl)imidazole from N(2)-formyl-N(1)-(5-phospho-D-ribosyl)glycinamide
Step 1 of 2: phosphoribosylformylglycinamidine synthase (EC 6.3.5.3). Genes: THITE_2116053 (G2QZT0)
  N(2)-formyl-N(1)-(5-phospho-beta-D-ribosyl)glycinamide + L-glutamine + ATP + H2O = 2-formamido-N(1)-(5-O-phospho-beta-D-ribosyl)acetamidine + L-glutamate + ADP + phosphate + H(+) [RHEA:17129]
Step 2 of 2: phosphoribosylformylglycinamidine cyclo-ligase (EC 6.3.3.1); phosphoribosylamine--glycine ligase (EC 6.3.4.13). Genes: THITE_2120081 (G2R9J3)
  2-formamido-N(1)-(5-O-phospho-beta-D-ribosyl)acetamidine + ATP = 5-amino-1-(5-phospho-beta-D-ribosyl)imidazole + ADP + phosphate + H(+) [RHEA:23032]
  5-phospho-beta-D-ribosylamine + glycine + ATP = N(1)-(5-phospho-beta-D-ribosyl)glycinamide + ADP + phosphate + H(+) [RHEA:17453]

Sub-pathway: 5-amino-1-(5-phospho-D-ribosyl)imidazole-4-carboxylate from 5-amino-1-(5-phospho-D-ribosyl)imidazole (carboxylase route)
Step 1 of 1: phosphoribosylaminoimidazole carboxylase (EC 4.1.1.21). Genes: THITE_2122013 (G2RFL1)
  5-amino-1-(5-phospho-D-ribosyl)imidazole-4-carboxylate + H(+) = 5-amino-1-(5-phospho-beta-D-ribosyl)imidazole + CO2 [RHEA:10792]

Sub-pathway: 5-amino-1-(5-phospho-D-ribosyl)imidazole-4-carboxamide from 5-amino-1-(5-phospho-D-ribosyl)imidazole-4-carboxylate
Step 2 of 2: adenylosuccinate lyase (EC 4.3.2.2). Genes: THITE_2119548 (G2RBY2)
  (2S)-2-[5-amino-1-(5-phospho-beta-D-ribosyl)imidazole-4-carboxamido]succinate = 5-amino-1-(5-phospho-beta-D-ribosyl)imidazole-4-carboxamide + fumarate [RHEA:23920]
  N(6)-(1,2-dicarboxyethyl)-AMP = fumarate + AMP [RHEA:16853]

Sub-pathway: IMP from 5-formamido-1-(5-phospho-D-ribosyl)imidazole-4-carboxamide
Step 1 of 1: IMP cyclohydrolase (EC 3.5.4.10); phosphoribosylaminoimidazolecarboxamide formyltransferase (EC 2.1.2.3). Genes: THITE_2121512 (G2RF03)
  IMP + H2O = 5-formamido-1-(5-phospho-D-ribosyl)imidazole-4-carboxamide [RHEA:18445]
  (6R)-10-formyltetrahydrofolate + 5-amino-1-(5-phospho-beta-D-ribosyl)imidazole-4-carboxamide = 5-formamido-1-(5-phospho-D-ribosyl)imidazole-4-carboxamide + (6S)-5,6,7,8-tetrahydrofolate [RHEA:22192]

Not placed at a step:
Other members. Genes: THITE_2108763 (G2QSH8), THITE_2109424 (G2QVP9)
